Benzoate degradation - Fusobacterium ulcerans
KEGG pathway ful00362
Organism: Fusobacterium ulcerans (Prokaryotes > Bacteria > Fusobacteriota > Fusobacterium)
Projected from a reference pathway through KEGG orthologs, so not all of it need apply to this organism.
Class: Metabolism > Xenobiotics biodegradation and metabolism

## Reactions
- Parapyruvate => Pyruvate. Parapyruvate <=> 2 Pyruvate (R00008, EC 4.1.3.17). Catalysed by 4-hydroxy-4-methyl-2-oxoglutarate aldolase: C4N20_06560.
- (S)-3-Hydroxybutanoyl-CoA => Acetoacetyl-CoA. (S)-3-Hydroxybutanoyl-CoA + NADP+ <=> Acetoacetyl-CoA + NADPH + H+ (R01976, EC 1.1.1.157). Catalysed by 3-hydroxybutyryl-CoA dehydrogenase: C4N20_08365, C4N20_08875, C4N20_11785.
- Acetoacetyl-CoA => Acetyl-CoA. 2 Acetyl-CoA <=> CoA + Acetoacetyl-CoA (R00238, EC 2.3.1.9). Catalysed by acetyl-CoA C-acetyltransferase: C4N20_16090, C4N20_11775.
- 4-Carboxy-4-hydroxy-2-oxoadipate <=> Oxaloacetate + Pyruvate (R00350, EC 4.1.3.17). Catalysed by 4-hydroxy-4-methyl-2-oxoglutarate aldolase: C4N20_06560.
